One subsystem of Gut microbiome atlas model msp_0395, a genome-scale metabolic model of Brachyspira sp. CAG:700 (metagenomic species pangenome msp_0395): 4 reactions.
The model file names no subsystems; reactions are grouped by the subsystem or pathway that their identifiers have in BiGG, VMH, KEGG or MetaCyc, so a group may be only a fragment of its pathway.

1. Ammonia:(acceptor) oxidoreductase, EC 1.7.1.10, 1.7.99.1
   NADH + 2 H+ + Hydroxylamine → H2O + NAD + NH3  (cytosol)

2. ATP:carbamate phosphotransferase, EC 2.7.2.2
   ADP + Carbamoylphosphate → ATP + H+ + Carbamate  (cytosol)

3. ammonium-hydroxide:NADP+ oxidoreductase, EC 1.7.1.4
   H2O + 3 NAD + NH4OH → 3 NADH + 3 H+ + Nitrite  (cytosol)

4. ethylnitronate:oxygen 2-oxidoreductase (nitrite-forming), EC 1.13.12.16
   O2 + FMNH2 + Ethylnitronate → H2O + FMN + Acetaldehyde + Nitrite  (cytosol)

Subsystem: Nitrogen metabolism